One subsystem of EMBL GEMs Gordonia paraffinivorans NBRC 108238, a genome-scale metabolic model of Gordonia paraffinivorans NBRC 108238: 58 reactions and 18 genes.
The model file names no subsystems; reactions are grouped by the subsystem or pathway that their identifiers have in BiGG, VMH, KEGG or MetaCyc, so a group may be only a fragment of its pathway.

1. 2-acyl-glycerophospho-ethanolamine acyltransferase (n-C12:0)
   2-Acyl-sn-glycero-3-phosphoethanolamine (n-C12:0) + ATP + Dodecanoate (n-C12:0) => AMP + Phosphatidylethanolamine (didodecanoyl, n-C12:0) + Diphosphate  (cytosol)
   Genes: WP_040526311.1

2. 2-acyl-glycerophospho-ethanolamine acyltransferase (n-C14:0)
   2-Acyl-sn-glycero-3-phosphoethanolamine (n-C14:0) + ATP + Tetradecanoate (n-C14:0) => AMP + Phosphatidylethanolamine (ditetradecanoyl, n-C14:0) + Diphosphate  (cytosol)
   Genes: WP_040526311.1

3. 2-acyl-glycerophospho-ethanolamine acyltransferase (n-C14:1)
   2-Acyl-sn-glycero-3-phosphoethanolamine (n-C14:1) + ATP + Tetradecenoate (n-C14:1) => AMP + Phosphatidylethanolamine (ditetradec-7-enoyl, n-C14:1) + Diphosphate  (cytosol)
   Genes: WP_040526311.1

4. 2-acyl-glycerophospho-glycerol acyltransferase (n-C12:0)
   2-Acyl-sn-glycero-3-phosphoglycerol (n-C12:0) + ATP + Dodecanoate (n-C12:0) => AMP + Phosphatidylglycerol (didodecanoyl, n-C12:0) + Diphosphate  (cytosol)
   Genes: WP_040526311.1

5. 2-acyl-glycerophospho-glycerol acyltransferase (n-C14:0)
   2-Acyl-sn-glycero-3-phosphoglycerol (n-C14:0) + ATP + Tetradecanoate (n-C14:0) => AMP + Phosphatidylglycerol (ditetradecanoyl, n-C14:0) + Diphosphate  (cytosol)
   Genes: WP_040526311.1

6. 2-acyl-glycerophospho-glycerol acyltransferase (n-C14:1)
   2-Acyl-sn-glycero-3-phosphoglycerol (n-C14:1) + ATP + Tetradecenoate (n-C14:1) => AMP + Phosphatidylglycerol (ditetradec-7-enoyl, n-C14:1) + Diphosphate  (cytosol)
   Genes: WP_040526311.1

7. Acyl-(acyl carrier protein):phosphate acyltransferase (C16:1)
   H+ + Cis-hexadec-9-enoyl-[acyl-carrier protein] (n-C16:1) + Phosphate => Acyl carrier protein + Hexadecanoyl-phosphate (n-C16:1)  (cytosol)

8. Acylphosphatase (C16:1)
   H2O + Hexadecanoyl-phosphate (n-C16:1) => 2 H+ + Hexadecenoate (n-C16:1) + Phosphate  (cytosol)
   Genes: WP_006898494.1

9. 2-acyl-glycerophospho-ethanolamine acyltransferase (n-C16:1)
   2-Acyl-sn-glycero-3-phosphoethanolamine (n-C16:1) + ATP + Hexadecenoate (n-C16:1) => AMP + Phosphatidylethanolamine (dihexadec-9enoyl, n-C16:1) + Diphosphate  (cytosol)
   Genes: WP_040526311.1

10. 2-acyl-glycerophospho-glycerol acyltransferase (n-C16:1)
   2-Acyl-sn-glycero-3-phosphoglycerol (n-C16:1) + ATP + Hexadecenoate (n-C16:1) => AMP + Phosphatidylglycerol (dihexadec-9-enoyl, n-C16:1) + Diphosphate  (cytosol)
   Genes: WP_040526311.1

11. Acyl-(acyl carrier protein):phosphate acyltransferase (C18:1)
   H+ + Cis-octadec-11-enoyl-[acyl-carrier protein] (n-C18:1) + Phosphate => Acyl carrier protein + Octadecanoyl-phosphate (n-C18:1)  (cytosol)

12. Acylphosphatase (C18:1)
   H2O + Octadecanoyl-phosphate (n-C18:1) => 2 H+ + Octadecenoate (n-C18:1) + Phosphate  (cytosol)
   Genes: WP_006898494.1

13. 2-acyl-glycerophospho-ethanolamine acyltransferase (n-C18:1)
   2-Acyl-sn-glycero-3-phosphoethanolamine (n-C18:1) + ATP + Octadecenoate (n-C18:1) => AMP + Phosphatidylethanolamine (dioctadec-11-enoyl, n-C18:1) + Diphosphate  (cytosol)
   Genes: WP_040526311.1

14. 2-acyl-glycerophospho-glycerol acyltransferase (n-C18:1)
   2-Acyl-sn-glycero-3-phosphoglycerol (n-C18:1) + ATP + Octadecenoate (n-C18:1) => AMP + Phosphatidylglycerol (dioctadec-11-enoyl, n-C18:1) + Diphosphate  (cytosol)
   Genes: WP_040526311.1

15. Diacylglycerol kinase (n-C16:0), EC 2.7.1.107
   1,2-Diacyl-sn-glycerol (dihexadecanoyl, n-C16:0) + ATP => ADP + H+ + 1,2-dihexadecanoyl-sn-glycerol 3-phosphate  (cytosol)
   Genes: E1P53_RS16420 [WP_006899059_1]

16. CDP-diacylglycerol synthetase (n-C16:0), EC 2.7.7.41
   CTP + H+ + 1,2-dihexadecanoyl-sn-glycerol 3-phosphate => CDP-1,2-dihexadecanoylglycerol + Diphosphate  (cytosol)
   Genes: E1P53_RS05385 [WP_006898524_1] or WP_006899235.1

17. Phosphatidylglycerol synthase (n-C16:0), EC 2.7.8.5
   CDP-1,2-dihexadecanoylglycerol + Glycerol 3-phosphate => CMP + H+ + Phosphatidylglycerophosphate (dihexadecanoyl, n-C16:0)  (cytosol)
   Genes: WP_006899202.1 or WP_006900543.1

18. Phosphatidylserine syntase (n-C16:0), EC 2.7.8.8
   CDP-1,2-dihexadecanoylglycerol + L-Serine => CMP + H+ + Phosphatidylserine (dihexadecanoyl, n-C16:0)  (cytosol)
   Genes: WP_006899965.1

19. Phosphatidylserine decarboxylase (n-C16:0), EC 4.1.1.65
   H+ + Phosphatidylserine (dihexadecanoyl, n-C16:0) => CO2 + Phosphatidylethanolamine (dihexadecanoyl, n-C16:0)  (cytosol)
   Genes: WP_006899964.1

20. Lysophospholipase L2 (2-acylglycerophosphoethanolamine, n-C16:0), EC 3.1.1.5
   2-Acyl-sn-glycero-3-phosphoethanolamine (n-C16:0) + H2O => Sn-Glycero-3-phosphoethanolamine + H+ + Hexadecanoate (n-C16:0)  (cytosol)
   Genes: WP_006902207.1

21. Glycerophosphodiester phosphodiesterase (Glycerophosphoethanolamine), EC 3.1.4.46
   Sn-Glycero-3-phosphoethanolamine + H2O => Ethanolamine + Glycerol 3-phosphate + H+  (cytosol)
   Genes: WP_006901849.1

22. Glycerol-3-phosphate acyltransferase (C16:0), EC 2.3.1.15
   Glycerol 3-phosphate + Palmitoyl-ACP (n-C16:0ACP) => 1-hexadecanoyl-sn-glycerol 3-phosphate + Acyl carrier protein  (cytosol)
   Genes: WP_006901344.1

23. 1-hexadecanoyl-sn-glycerol 3-phosphate O-acyltransferase (n-C16:0), EC 2.3.1.51
   1-hexadecanoyl-sn-glycerol 3-phosphate + Palmitoyl-ACP (n-C16:0ACP) => Acyl carrier protein + 1,2-dihexadecanoyl-sn-glycerol 3-phosphate  (cytosol)
   Genes: WP_006900641.1 or WP_006901343.1

24. Glycerol-3-phosphate acyltransferase (C18:0), EC 2.3.1.15
   Glycerol 3-phosphate + Octadecanoyl-ACP (n-C18:0ACP) => 1-octadecanoyl-sn-glycerol 3-phosphate + Acyl carrier protein  (cytosol)

25. 1-octadecanoyl-sn-glycerol 3-phosphate O-acyltransferase (n-C18:0), EC 2.3.1.51
   1-octadecanoyl-sn-glycerol 3-phosphate + Octadecanoyl-ACP (n-C18:0ACP) => Acyl carrier protein + 1,2-dioctadecanoyl-sn-glycerol 3-phosphate  (cytosol)

26. CDP-diacylglycerol synthetase (n-C18:0), EC 2.7.7.41
   CTP + H+ + 1,2-dioctadecanoyl-sn-glycerol 3-phosphate => CDP-1,2-dioctadecanoylglycerol + Diphosphate  (cytosol)
   Genes: WP_006899235.1

27. Phosphatidylserine syntase (n-C18:0), EC 2.7.8.8
   CDP-1,2-dioctadecanoylglycerol + L-Serine => CMP + H+ + Phosphatidylserine (dioctadecanoyl, n-C18:0)  (cytosol)
   Genes: WP_006899965.1

28. Phosphatidylserine decarboxylase (n-C18:0), EC 4.1.1.65
   H+ + Phosphatidylserine (dioctadecanoyl, n-C18:0) => CO2 + Phosphatidylethanolamine (dioctadecanoyl, n-C18:0)  (cytosol)
   Genes: WP_006899964.1

29. Glycerol-3-phosphate dehydrogenase (NAD), EC 1.1.1.94
   Glycerol 3-phosphate + NAD+ <=> Dihydroxyacetone phosphate + H+ + NADH  (cytosol)
   Genes: E1P53_RS00950 [WP_006899841_1] or WP_006900219.1 or WP_006901841.1 or WP_051997168.1

30. 2-acyl-glycerophospho-ethanolamine acyltransferase (n-C16:0), EC 2.3.1.40
   2-Acyl-sn-glycero-3-phosphoethanolamine (n-C16:0) + ATP + Hexadecanoate (n-C16:0) => AMP + Phosphatidylethanolamine (dihexadecanoyl, n-C16:0) + Diphosphate  (cytosol)
   Genes: WP_040526311.1

31. 2-acyl-glycerophospho-glycerol acyltransferase (n-C16:0)
   2-Acyl-sn-glycero-3-phosphoglycerol (n-C16:0) + ATP + Hexadecanoate (n-C16:0) => AMP + Phosphatidylglycerol (dihexadecanoyl, n-C16:0) + Diphosphate  (cytosol)
   Genes: WP_040526311.1

32. Lysophospholipase L2 (2-acylglycerophosphoethanolamine, n-C18:0), EC 3.1.1.5
   2-Acyl-sn-glycero-3-phosphoethanolamine (n-C18:0) + H2O => Sn-Glycero-3-phosphoethanolamine + H+ + Octadecanoate (n-C18:0)  (cytosol)
   Genes: WP_006902207.1

33. 2-acyl-glycerophospho-ethanolamine acyltransferase (n-C18:0), EC 2.3.1.40
   2-Acyl-sn-glycero-3-phosphoethanolamine (n-C18:0) + ATP + Octadecanoate (n-C18:0) => AMP + Phosphatidylethanolamine (dioctadecanoyl, n-C18:0) + Diphosphate  (cytosol)
   Genes: WP_040526311.1

34. 2-acyl-glycerophospho-glycerol acyltransferase (n-C18:0)
   2-Acyl-sn-glycero-3-phosphoglycerol (n-C18:0) + ATP + Octadecanoate (n-C18:0) => AMP + Phosphatidylglycerol (dioctadecanoyl, n-C18:0) + Diphosphate  (cytosol)
   Genes: WP_040526311.1

35. Phosphatidate phosphatase (periplasmic, n-C16:0), EC 3.1.3.4
   H2O + 1,2-dihexadecanoyl-sn-glycerol 3-phosphate => 1,2-Diacyl-sn-glycerol (dihexadecanoyl, n-C16:0) + Phosphate  (periplasm)

36. Phosphatidylglycerol phosphate phosphatase (periplasm, n-C16:0), EC 3.1.3.27
   H2O + Phosphatidylglycerophosphate (dihexadecanoyl, n-C16:0) => Phosphatidylglycerol (dihexadecanoyl, n-C16:0) + Phosphate  (periplasm)

37. Phospholipase A1 (phosphatidylglycerol, n-C16:0) (periplasm)
   H2O + Phosphatidylglycerol (dihexadecanoyl, n-C16:0) => 2-Acyl-sn-glycero-3-phosphoglycerol (n-C16:0) + H+ + Hexadecanoate (n-C16:0)  (periplasm)

38. Phospholipase A2 (phosphatidylglycerol, n-C16:0) (periplasm)
   H2O + Phosphatidylglycerol (dihexadecanoyl, n-C16:0) => 1-Acyl-sn-glycero-3-phosphoglycerol (n-C16:0) + H+ + Hexadecanoate (n-C16:0)  (periplasm)

39. Lysophospholipase L1 (2-acylglycerophosphoglycerol, n-C16:0) (periplasm)
   1-Acyl-sn-glycero-3-phosphoglycerol (n-C16:0) + H2O => Glycerophosphoglycerol + H+ + Hexadecanoate (n-C16:0)  (periplasm)

40. Phospholipase A1 (phosphatidylethanolamine, n-C12:0) (periplasm)
   H2O + Phosphatidylethanolamine (didodecanoyl, n-C12:0) => 2-Acyl-sn-glycero-3-phosphoethanolamine (n-C12:0) + Dodecanoate (n-C12:0) + H+  (periplasm)

41. Phospholipase A1 (phosphatidylethanolamine, n-C14:0) (periplasm)
   H2O + Phosphatidylethanolamine (ditetradecanoyl, n-C14:0) => 2-Acyl-sn-glycero-3-phosphoethanolamine (n-C14:0) + H+ + Tetradecanoate (n-C14:0)  (periplasm)

42. Phospholipase A1 (phosphatidylethanolamine, n-C14:1) (periplasm)
   H2O + Phosphatidylethanolamine (ditetradec-7-enoyl, n-C14:1) => 2-Acyl-sn-glycero-3-phosphoethanolamine (n-C14:1) + H+ + Tetradecenoate (n-C14:1)  (periplasm)

43. Phospholipase A1 (phosphatidylethanolamine, n-C16:0) (periplasm), EC 3.1.1.32
   H2O + Phosphatidylethanolamine (dihexadecanoyl, n-C16:0) => 2-Acyl-sn-glycero-3-phosphoethanolamine (n-C16:0) + H+ + Hexadecanoate (n-C16:0)  (periplasm)

44. Phospholipase A1 (phosphatidylethanolamine, n-C16:1) (periplasm)
   H2O + Phosphatidylethanolamine (dihexadec-9enoyl, n-C16:1) => 2-Acyl-sn-glycero-3-phosphoethanolamine (n-C16:1) + H+ + Hexadecenoate (n-C16:1)  (periplasm)

45. Phospholipase A1 (phosphatidylethanolamine, n-C18:0) (periplasm), EC 3.1.1.32
   H2O + Phosphatidylethanolamine (dioctadecanoyl, n-C18:0) => 2-Acyl-sn-glycero-3-phosphoethanolamine (n-C18:0) + H+ + Octadecanoate (n-C18:0)  (periplasm)

46. Phospholipase A1 (phosphatidylethanolamine, n-C18:1) (periplasm)
   H2O + Phosphatidylethanolamine (dioctadec-11-enoyl, n-C18:1) => 2-Acyl-sn-glycero-3-phosphoethanolamine (n-C18:1) + H+ + Octadecenoate (n-C18:1)  (periplasm)

47. Phospholipase A1 (phosphatidylglycerol, n-C12:0) (periplasm)
   H2O + Phosphatidylglycerol (didodecanoyl, n-C12:0) => 2-Acyl-sn-glycero-3-phosphoglycerol (n-C12:0) + Dodecanoate (n-C12:0) + H+  (periplasm)

48. Phospholipase A1 (phosphatidylglycerol, n-C14:0) (periplasm)
   H2O + Phosphatidylglycerol (ditetradecanoyl, n-C14:0) => 2-Acyl-sn-glycero-3-phosphoglycerol (n-C14:0) + H+ + Tetradecanoate (n-C14:0)  (periplasm)

49. Phospholipase A1 (phosphatidylglycerol, n-C14:1) (periplasm)
   H2O + Phosphatidylglycerol (ditetradec-7-enoyl, n-C14:1) => 2-Acyl-sn-glycero-3-phosphoglycerol (n-C14:1) + H+ + Tetradecenoate (n-C14:1)  (periplasm)

50. Phospholipase A1 (phosphatidylglycerol, n-C16:1) (periplasm)
   H2O + Phosphatidylglycerol (dihexadec-9-enoyl, n-C16:1) => 2-Acyl-sn-glycero-3-phosphoglycerol (n-C16:1) + H+ + Hexadecenoate (n-C16:1)  (periplasm)

51. Phospholipase A1 (phosphatidylglycerol, n-C18:0) (periplasm)
   H2O + Phosphatidylglycerol (dioctadecanoyl, n-C18:0) => 2-Acyl-sn-glycero-3-phosphoglycerol (n-C18:0) + H+ + Octadecanoate (n-C18:0)  (periplasm)

52. Phospholipase A1 (phosphatidylglycerol, n-C18:1) (periplasm)
   H2O + Phosphatidylglycerol (dioctadec-11-enoyl, n-C18:1) => 2-Acyl-sn-glycero-3-phosphoglycerol (n-C18:1) + H+ + Octadecenoate (n-C18:1)  (periplasm)

53. CDP-Diacylglycerol pyrophostatase (n-C14:0), EC 3.6.1.26
   CDP-1,2-ditetradecanoylglycerol + H2O => CMP + 2 H+ + 1,2-ditetradecanoyl-sn-glycerol 3-phosphate  (cytosol)

54. CDP-diacylglycerol synthetase (n-C14:0), EC 2.7.7.41
   CTP + H+ + 1,2-ditetradecanoyl-sn-glycerol 3-phosphate => CDP-1,2-ditetradecanoylglycerol + Diphosphate  (cytosol)
   Genes: WP_006899235.1

55. CDP-Diacylglycerol pyrophostatase (C16:0, C19:0)
   H2O + Cdp diacylglycerol (C16:0, C19:0) => CMP + 2 H+ + 1,2-sn-glycerol 3-phosphate  (cytosol)

56. CDP-diacylglycerol synthetase (C16:0, C19:0)
   CTP + H+ + 1,2-sn-glycerol 3-phosphate => Diphosphate + Cdp diacylglycerol (C16:0, C19:0)  (cytosol)
   Genes: E1P53_RS05385 [WP_006898524_1]

57. CDAPPA190
   H2O + Cdp diacylglycerol (C19:0, C19:0) => CMP + 2 H+ + 1,2-sn-glycerol 3-phosphate  (cytosol)

58. DASYN190190
   CTP + H+ + 1,2-sn-glycerol 3-phosphate => Diphosphate + Cdp diacylglycerol (C19:0, C19:0)  (cytosol)
   Genes: E1P53_RS05385 [WP_006898524_1]

Subsystem: Glycerophospholipid metabolism